# Terpenoid backbone biosynthesis - Halarcobacter bivalviorum
KEGG pathway hbv00900
Organism: Halarcobacter bivalviorum (Prokaryotes > Bacteria > Campylobacterota > Halarcobacter)
The steps and any description are KEGG's general ones. This genome's genes are matched to them by orthology.
Class: Metabolism > Metabolism of terpenoids and polyketides

Terpenoids, also known as isoprenoids, are a large class of natural products consisting of isoprene (C5) units. There are two biosynthetic pathways, the mevalonate pathway and the non-mevalonate pathway or the MEP/DOXP pathway, for the terpenoid building blocks: isopentenyl diphosphate (IPP) and dimethylallyl diphosphate (DMAPP). The action of prenyltransferases then generates higher-order building blocks: geranyl diphosphate (GPP), farsenyl diphosphate (FPP), and geranylgeranyl diphosphate (GGPP), which are the precursors of monoterpenoids (C10), sesquiterpenoids (C15), and diterpenoids (C20), respectively. Condensation of these building blocks gives rise to the precursors of sterols (C30) and carotenoids (C40). The MEP/DOXP pathway is absent in higher animals and fungi, but in green plants the MEP/DOXP and mevalonate pathways co-exist in separate cellular compartments. The MEP/DOXP pathway, operating in the plastids, is responsible for the formation of essential oil monoterpenes and linalyl acetate, some sesquiterpenes, diterpenes, and carotenoids and phytol. The mevalonate pathway, operating in the cytosol, gives rise to triterpenes, sterols, and most sesquiterpenes.

C5 isoprenoid biosynthesis, non-mevalonate pathway (module M00096, partly present):
Step 1: D-Glyceraldehyde 3-phosphate + Pyruvate <=> 1-Deoxy-D-xylulose 5-phosphate. Pyruvate + D-Glyceraldehyde 3-phosphate <=> 1-Deoxy-D-xylulose 5-phosphate + CO2 (R05636, EC 2.2.1.7). Catalysed by 1-deoxy-D-xylulose-5-phosphate synthase: dxs (ABIV_2266).
Step 2: 1-Deoxy-D-xylulose 5-phosphate => 2-C-Methyl-D-erythritol 4-phosphate. 2-C-Methyl-D-erythritol 4-phosphate + NADP+ <=> 1-Deoxy-D-xylulose 5-phosphate + NADPH + H+ (R05688, EC 1.1.1.267). Catalysed by 1-deoxy-D-xylulose-5-phosphate reductoisomerase: dxr (ABIV_0227).
Step 3: 2-C-Methyl-D-erythritol 4-phosphate => 4-(Cytidine 5'-diphospho)-2-C-methyl-D-erythritol. 2-C-Methyl-D-erythritol 4-phosphate + CTP <=> 4-(Cytidine 5'-diphospho)-2-C-methyl-D-erythritol + Diphosphate (R05633, EC 2.7.7.60). Catalysed by 2-C-methyl-D-erythritol 4-phosphate cytidylyltransferase / 2-C-methyl-D-erythritol 2,4-cyclodiphosphate synthase: ispDF (ABIV_0154).
Step 4: 4-(Cytidine 5'-diphospho)-2-C-methyl-D-erythritol => 2-Phospho-4-(cytidine 5'-diphospho)-2-C-methyl-D-erythritol. 4-(Cytidine 5'-diphospho)-2-C-methyl-D-erythritol + ATP <=> 2-Phospho-4-(cytidine 5'-diphospho)-2-C-methyl-D-erythritol + ADP (R05634, EC 2.7.1.148). Catalysed by 4-diphosphocytidyl-2-C-methyl-D-erythritol kinase: ispE (ABIV_2247).
Step 5: 2-Phospho-4-(cytidine 5'-diphospho)-2-C-methyl-D-erythritol => 2-C-Methyl-D-erythritol 2,4-cyclodiphosphate. 2-Phospho-4-(cytidine 5'-diphospho)-2-C-methyl-D-erythritol <=> 2-C-Methyl-D-erythritol 2,4-cyclodiphosphate + CMP (R05637, EC 4.6.1.12). Catalysed by 2-C-methyl-D-erythritol 4-phosphate cytidylyltransferase / 2-C-methyl-D-erythritol 2,4-cyclodiphosphate synthase: ispDF.
Step 6: 2-C-Methyl-D-erythritol 2,4-cyclodiphosphate => 1-Hydroxy-2-methyl-2-butenyl 4-diphosphate. 2-C-Methyl-D-erythritol 2,4-cyclodiphosphate + 2 Reduced ferredoxin <=> 1-Hydroxy-2-methyl-2-butenyl 4-diphosphate + H2O + 2 Oxidized ferredoxin (R08689, EC 1.17.7.1). Catalysed by (E)-4-hydroxy-3-methylbut-2-enyl-diphosphate synthase: ispG (ABIV_1783). Alternatively: 1-Hydroxy-2-methyl-2-butenyl 4-diphosphate + H2O + Oxidized flavodoxin <=> 2-C-Methyl-D-erythritol 2,4-cyclodiphosphate + Reduced flavodoxin (R10859, EC 1.17.7.3). Catalysed by (E)-4-hydroxy-3-methylbut-2-enyl-diphosphate synthase: ispG.
Step 7: 1-Hydroxy-2-methyl-2-butenyl 4-diphosphate => Isopentenyl diphosphate. 1-Hydroxy-2-methyl-2-butenyl 4-diphosphate + 2 Reduced ferredoxin + 2 H+ <=> Isopentenyl diphosphate + 2 Oxidized ferredoxin + H2O (R05884, EC 1.17.7.4). Catalysed by 4-hydroxy-3-methylbut-2-en-1-yl diphosphate reductase: ispH (ABIV_2216).
Step 8: Isopentenyl diphosphate <=> Dimethylallyl diphosphate. Reaction R01123. No gene is listed for this step.

C10-C20 isoprenoid biosynthesis, bacteria (module M00364, partly present):
Step 1: Dimethylallyl diphosphate + Isopentenyl diphosphate => Geranyl diphosphate. Dimethylallyl diphosphate + Isopentenyl diphosphate <=> Diphosphate + Geranyl diphosphate (R01658, EC 2.5.1.1). Catalysed by geranylgeranyl diphosphate synthase, type II: ispA (ABIV_0532).
Step 2: Geranyl diphosphate + Isopentenyl diphosphate => trans,trans-Farnesyl diphosphate. Geranyl diphosphate + Isopentenyl diphosphate <=> Diphosphate + trans,trans-Farnesyl diphosphate (R02003, EC 2.5.1.10). Catalysed by geranylgeranyl diphosphate synthase, type II: ispA.
Step 3: trans,trans-Farnesyl diphosphate + Isopentenyl diphosphate => Geranylgeranyl diphosphate. trans,trans-Farnesyl diphosphate + Isopentenyl diphosphate <=> Diphosphate + Geranylgeranyl diphosphate (R02061, EC 2.5.1.29). Catalysed by geranylgeranyl diphosphate synthase, type II: ispA.

Further reactions:
* trans-Anhydromevalonate 5-phosphate => Isopentenyl phosphate. trans-Anhydromevalonate 5-phosphate <=> Isopentenyl phosphate + CO2 (R12895, EC 4.1.1.126). Catalysed by flavin prenyltransferase: ubiX (ABIV_1523).
* 1-Hydroxy-2-methyl-2-butenyl 4-diphosphate => Dimethylallyl diphosphate. Dimethylallyl diphosphate + 2 Oxidized ferredoxin + H2O <=> 1-Hydroxy-2-methyl-2-butenyl 4-diphosphate + 2 Reduced ferredoxin + 2 H+ (R08210, EC 1.17.7.4). Catalysed by 4-hydroxy-3-methylbut-2-en-1-yl diphosphate reductase: ispH.
* trans,trans-Farnesyl diphosphate => di-trans,poly-cis-Undecaprenyl diphosphate. trans,trans-Farnesyl diphosphate + 8 Isopentenyl diphosphate <=> di-trans,poly-cis-Undecaprenyl diphosphate + 8 Diphosphate (R06447, EC 2.5.1.31). Catalysed by undecaprenyl diphosphate synthase: ispU (ABIV_2462).
* trans,trans-Farnesyl diphosphate => all-trans-Octaprenyl diphosphate. trans,trans-Farnesyl diphosphate + 5 Isopentenyl diphosphate <=> all-trans-Octaprenyl diphosphate + 5 Diphosphate (R09248, EC 2.5.1.90). Catalysed by octaprenyl-diphosphate synthase: ispB (ABIV_2104).
